EMBL GEMs Dethiosulfovibrio peptidovorans DSM 11002: Glycerolipid metabolism
Organism: Dethiosulfovibrio peptidovorans DSM 11002
3 reactions and 4 genes.
The model file names no subsystems; reactions are grouped by the subsystem or pathway that their identifiers have in BiGG, VMH, KEGG or MetaCyc, so a group may be only a fragment of its pathway.

reaction | equation | compartment | EC | gene rule | PMID
ALCD19y: Alcohol dehydrogenase  glycerol  NADP | D-Glyceraldehyde + H+ + NADPH => Glycerol + NADP+ | cytosol | 1.1.1.72 | WP_005662447.1 | -
GLYCDH: Glycerol dehydratase | Glycerol => H2O + 3-Hydroxypropanal | cytosol | 4.2.1.30 | WP_005661362.1 and WP_005661363.1 and WP_050771318.1 | -
DHAK: Dihydroxyacetone kinase | ATP + Dihydroxyacetone => ADP + Dihydroxyacetone phosphate + H+ | cytosol | 2.7.1.29 | - | -